Pathway: Fructose and mannose metabolism - Rhizobium tropici
KEGG pathway rtr00051
Organism: Rhizobium tropici (Prokaryotes > Bacteria > Alphaproteobacteria > Rhizobium)
Derived from the reference map by orthology, which does not show that the pathway is active here.
Class: Metabolism > Carbohydrate metabolism

## GDP-Man biosynthesis, Fru-6P => GDP-Man (module M01000, complete in this genome)
1) D-Fructose 6-phosphate <=> D-Mannose 6-phosphate. D-Mannose 6-phosphate <=> D-Fructose 6-phosphate (R00772, EC 5.3.1.8). Catalysed by mannose-6-phosphate isomerase: pmi (RTCIAT899_CH18300).
2) D-Mannose 6-phosphate <=> D-Mannose 1-phosphate (R01818, EC 5.4.2.8). Catalysed by phosphomannomutase: noeK (RTCIAT899_CH01565).
3) D-Mannose 1-phosphate => GDP-mannose. GTP + D-Mannose 1-phosphate <=> Diphosphate + GDP-mannose (R00885, EC 2.7.7.13). Catalysed by mannose-1-phosphate guanylyltransferase: noeJ (RTCIAT899_CH15260).

## GDP-L-Fuc biosynthesis, GDP-Man => GDP-L-Fuc (module M01016, complete in this genome)
1) GDP-mannose => GDP-4-dehydro-6-deoxy-D-mannose. GDP-mannose <=> GDP-4-dehydro-6-deoxy-D-mannose + H2O (R00888, EC 4.2.1.47). Catalysed by GDPmannose 4,6-dehydratase: gmd (RTCIAT899_CH18290).
2) GDP-4-dehydro-6-deoxy-D-mannose => GDP-L-fucose. GDP-L-fucose + NADP+ <=> GDP-4-dehydro-6-deoxy-D-mannose + NADPH + H+ (R05692, EC 1.1.1.271). Catalysed by GDP-L-fucose synthase: fcl (RTCIAT899_CH18285).

## Further reactions
* D-Fructose => D-Fructose 6-phosphate. ATP + D-Fructose <=> ADP + D-Fructose 6-phosphate (R00760, EC 2.7.1.4). Catalysed by fructokinase: RTCIAT899_CH02735.
* D-Fructose 6-phosphate <=> D-Fructose 1,6-bisphosphate. Diphosphate + D-Fructose 6-phosphate <=> Orthophosphate + D-Fructose 1,6-bisphosphate (R00764, EC 2.7.1.90). Catalysed by diphosphate-dependent phosphofructokinase: pfp (RTCIAT899_CH11435).
* D-Fructose 1,6-bisphosphate <=> D-Glyceraldehyde 3-phosphate. D-Fructose 1,6-bisphosphate <=> Glycerone phosphate + D-Glyceraldehyde 3-phosphate (R01068, EC 4.1.2.13). Catalysed by fructose-bisphosphate aldolase, class I: RTCIAT899_PC02930.
* D-Glyceraldehyde 3-phosphate <=> Glycerone phosphate (R01015, EC 5.3.1.1). Catalysed by triosephosphate isomerase (TIM): tpiA1 (RTCIAT899_CH09305), tpiA3 (RTCIAT899_PC06395).
* D-Fructose 1-phosphate <=> Glycerone phosphate + D-Glyceraldehyde (R02568, EC 4.1.2.13). Catalysed by fructose-bisphosphate aldolase, class I: RTCIAT899_PC02930.
* D-Mannose => D-Mannose 6-phosphate. Protein N(pi)-phospho-L-histidine + D-Mannose <=> Protein histidine + D-Mannose 6-phosphate (R02630, EC 2.7.1.191). Catalysed by mannose PTS system EIIA component: RTCIAT899_CH00185.
* L-Rhamnose <=> L-Rhamnulose (R02437, EC 5.3.1.14). Catalysed by L-rhamnose isomerase / sugar isomerase: rhaI (RTCIAT899_PC02900).
* L-Rhamnonate => 2-Dehydro-3-deoxy-L-rhamnonate. L-Rhamnonate <=> 2-Dehydro-3-deoxy-L-rhamnonate + H2O (R03774, EC 4.2.1.90). Catalysed by L-rhamnonate dehydratase: RTCIAT899_CH16700.
* alpha-D-Glucose <=> D-Fructose (R00878, EC 5.3.1.5). Catalysed by xylose isomerase: xylA (RTCIAT899_CH15575).
* L-Fucose => L-Fucono-1,5-lactone. L-Fucose + NAD+ <=> L-Fucono-1,5-lactone + NADH + H+ (R08926, EC 1.1.1.122). Catalysed by D-threo-aldose 1-dehydrogenase: RTCIAT899_PC07180.
* L-Fuconate => 2-Dehydro-3-deoxy-L-fuconate. L-Fuconate <=> 2-Dehydro-3-deoxy-L-fuconate + H2O (R03688, EC 4.2.1.68). Catalysed by L-fuconate dehydratase: RTCIAT899_CH14360.
* 2-Dehydro-3-deoxy-L-fuconate => 2,4-Diketo-3-deoxy-L-fuconate. 2-Dehydro-3-deoxy-L-fuconate + NAD+ <=> 2,4-Diketo-3-deoxy-L-fuconate + NADH + H+ (R10690, EC 1.1.1.434). Catalysed by 2-dehydro-3-deoxy-L-fuconate 4-dehydrogenase: RTCIAT899_CH15690.
* Mannitol <=> D-Fructose. Mannitol + NAD+ <=> D-Fructose + NADH + H+ (R00868, EC 1.1.1.67). Catalysed by mannitol 2-dehydrogenase: RTCIAT899_CH15755.
* D-Mannitol 1-phosphate <=> Mannitol. D-Mannitol 1-phosphate + H2O <=> Mannitol + Orthophosphate (R02167, EC 3.1.3.22). Catalysed by mannitol-1-/sugar-/sorbitol-6-phosphatase: RTCIAT899_CH14730.

## Compounds on the reference map, across all species
D-Fructose 6-phosphate; D-Fructose; GDP-mannose; Glycerone phosphate; D-Glyceraldehyde 3-phosphate; D-Mannose; (S)-Lactate; L-Sorbose; alpha-D-Glucose; D-Mannose 6-phosphate; GDP-L-fucose; D-Fructose 1,6-bisphosphate; Mannitol; (S)-Lactaldehyde; Mannan; L-Rhamnose; D-Glyceraldehyde; D-Mannose 1-phosphate; D-Mannitol 1-phosphate; beta-D-Fructose 2,6-bisphosphate; D-Sorbitol; L-Rhamnulose; GDP-D-mannuronate; L-Fucose; D-Fructose 1-phosphate; Sorbitol 6-phosphate; L-Fuculose 1-phosphate; L-Rhamnulose 1-phosphate; GDP-4-dehydro-6-deoxy-D-mannose; Fructan; D-Allose; L-Fuconate; L-Fuculose; (Alginate)n; L-Rhamnonate; L-Rhamnofuranose; 1,4-beta-D-Mannan; Sorbose 1-phosphate; D-Allose 6-phosphate; GDP-6-deoxy-D-talose; L-Fucose 1-phosphate; L-Rhamnono-1,4-lactone; GDP-6-deoxy-D-mannose; beta-D-Fructose 2-phosphate; 2-Dehydro-3-deoxy-L-fuconate; 2-Dehydro-3-deoxy-L-rhamnonate; (beta-D-Mannuronate)n; Oligouronide with 4-deoxy-alpha-L-erythro-hex-4-enopyranuronosyl group; ADP-mannose; 2-(alpha-D-Mannosyl)-3-phosphoglycerate; 2-O-(alpha-D-Mannosyl)-D-glycerate; L-Fucono-1,5-lactone; D-Allulose 6-phosphate; 2,4-Diketo-3-deoxy-L-fuconate; beta-L-Fucopyranose

## Modules complete in this genome
* GDP-L-Fuc biosynthesis, GDP-Man => GDP-L-Fuc (M01016)
* GDP-Man biosynthesis, Fru-6P => GDP-Man (M01000)

## Related pathways
* Glycolysis / Gluconeogenesis; Galactose metabolism; Ascorbate and aldarate metabolism; Amino sugar and nucleotide sugar metabolism; Pyruvate metabolism
